MapMan bin: Protein biosynthesis > ribosome biogenesis > small ribosomal subunit (SSU) > SSU proteome > component RPS3
Species: Physcomitrium patens
Database: MapMan bin assignment (PLAZA 5.0)
Identifier: 17.1.3.1.3
Parent bin: Protein biosynthesis > ribosome biogenesis > small ribosomal subunit (SSU) > SSU proteome

Genes assigned to this bin (6):
- Pp3c11_22640
- Pp3c15_21360
- Pp3c16_3760
- Pp3c5_5330
- Pp3c7_2620
- Pp3c9_12170
